One subsystem of EMBL GEMs Paenibacillus ginsengihumi DSM 21568, a genome-scale metabolic model of Paenibacillus ginsengihumi DSM 21568: 8 reactions and 5 genes.
The model file names no subsystems; reactions are grouped by the subsystem or pathway that their identifiers have in BiGG, VMH, KEGG or MetaCyc, so a group may be only a fragment of its pathway.

1. Allantoinase, EC 3.5.2.5
   Allantoin + H2O → Allantoate + H+  (cytosol)
   Genes: WP_019534989.1 or WP_019536236.1

2. Nitrous oxide reductase (nadh), EC 1.7.99.6
   H+ + Nitrous oxide + NADH → H2O + NAD+ + Nitrogen  (cytosol)
   Genes: WP_019535502.1

3. Nitrate reductase (Ubiquinol-8)
   Ubiquinol-8 [cytosol] + Nitrate [periplasm] → Ubiquinone-8 [cytosol] + H2O [periplasm] + Nitrite [periplasm]

4. Nitrite Reductase (Ubiquinole-8, periplasm)
   3 Ubiquinol-8 [cytosol] + 2 H+ [periplasm] + Nitrite [periplasm] → 3 Ubiquinone-8 [cytosol] + 2 H2O [periplasm] + Ammonium [periplasm]

5. Nitrite Reductase (Menaquinole-8, periplasm)
   3 Menaquinol 8 [cytosol] + 2 H+ [periplasm] + Nitrite [periplasm] → 3 Menaquinone 8 [cytosol] + 2 H2O [periplasm] + Ammonium [periplasm]

6. Nitric oxide dioxygenase, EC 1.14.12.17
   NADH + 2 Nitric oxide + 2 O2 → H+ + NAD+ + 2 Nitrate  (cytosol)
   Genes: WP_019533669.1

7. Nitric oxide dioxygenase, EC 1.14.12.17
   NADPH + 2 Nitric oxide + 2 O2 → H+ + NADP+ + 2 Nitrate  (cytosol)
   Genes: WP_019533669.1

8. Ureidoglycolate hydrolase, EC 3.5.3.19
   2 H+ + H2O + (-)-Ureidoglycolate → CO2 + Glyoxylate + 2 Ammonium  (cytosol)
   Genes: WP_019536234.1

Genes: WP_019534989.1, WP_019536236.1, WP_019535502.1, WP_019533669.1, WP_019536234.1

Subsystem: Nitrogen metabolism